A KEGG organism pathway
Organism: Pedobacter mucosus (Prokaryotes > Bacteria > Bacteroidota > Pedobacter)
Genes are placed on KEGG's reference pathway by orthology. The organism may not use every step.

Reactions
L-Alanine <=> D-Alanine (R00401, EC 5.1.1.1). Catalysed by Alr-MurF fusion protein: LOK61_08260.
D-Alanine => D-Alanyl-D-alanine. ATP + 2 D-Alanine <=> ADP + Orthophosphate + D-Alanyl-D-alanine (R01150, EC 6.3.2.4). Catalysed by D-alanine-D-alanine ligase: LOK61_07340.
D-Glutamate => UDP-N-acetylmuramoyl-L-alanyl-D-glutamate. ATP + UDP-N-acetylmuramoyl-L-alanine + D-Glutamate <=> ADP + Orthophosphate + UDP-N-acetylmuramoyl-L-alanyl-D-glutamate (R02783, EC 6.3.2.9). Catalysed by UDP-N-acetylmuramoylalanine--D-glutamate ligase: murD (LOK61_01295).
N-Acetyl-D-glutamate <=> N-Acetyl-L-glutamate (R13097, EC 5.1.1.25). Catalysed by L-Ala-D/L-Glu epimerase / N-acetyl-D-glutamate racemase: LOK61_18020, LOK61_10990.
L-Glutamate <=> D-Glutamate (R00260, EC 5.1.1.3). Catalysed by glutamate racemase: murI (LOK61_12090).
LL-2,6-Diaminoheptanedioate <=> meso-2,6-Diaminoheptanedioate (R02735, EC 5.1.1.7). Catalysed by diaminopimelate epimerase: dapF (LOK61_19440).
meso-2,6-Diaminoheptanedioate => L-Lysine. meso-2,6-Diaminoheptanedioate <=> L-Lysine + CO2 (R00451, EC 4.1.1.20). Catalysed by diaminopimelate decarboxylase: lysA (LOK61_05830).

This pathway is D-Amino acid metabolism - Pedobacter mucosus.
KEGG pathway pmuo00470
Class: Metabolism > Metabolism of other amino acids
